A KEGG organism pathway
Organism: Euwallacea fornicatus (polyphagous shot-hole borer) (Eukaryotes > Animals > Insects > Coleoptera)
Derived from the reference map by orthology, which does not show that the pathway is active here.
Only part of this genome's gene assignments is listed here.

[Reaction sequence 1]
Step 1: D-Fructose 6-phosphate => D-Glucosamine 6-phosphate. L-Glutamine + D-Fructose 6-phosphate <=> L-Glutamate + D-Glucosamine 6-phosphate (R00768, EC 2.6.1.16). Catalysed by glutamine---fructose-6-phosphate transaminase (isomerizing): 136344680.
Step 2: D-Glucosamine 6-phosphate => N-Acetyl-D-glucosamine 6-phosphate. Acetyl-CoA + D-Glucosamine 6-phosphate <=> CoA + N-Acetyl-D-glucosamine 6-phosphate (R02058, EC 2.3.1.4). Catalysed by glucosamine-phosphate N-acetyltransferase: Gnpnat (136348079).
Step 3: N-Acetyl-D-glucosamine 6-phosphate <=> N-Acetyl-alpha-D-glucosamine 1-phosphate (R08193, EC 5.4.2.3). Catalysed by phosphoacetylglucosamine mutase: nst (136346362).
Step 4: N-Acetyl-alpha-D-glucosamine 1-phosphate => UDP-N-acetyl-alpha-D-glucosamine. UTP + N-Acetyl-alpha-D-glucosamine 1-phosphate <=> Diphosphate + UDP-N-acetyl-alpha-D-glucosamine (R00416, EC 2.7.7.23). Catalysed by UDP-N-acetylglucosamine/UDP-N-acetylgalactosamine diphosphorylase: 136345079, mmy (136348463).

[Reaction sequence 2]
Step 1: alpha-D-Glucose => alpha-D-Glucose 6-phosphate. ATP + alpha-D-Glucose <=> ADP + alpha-D-Glucose 6-phosphate (R01786, EC 2.7.1.1). Catalysed by hexokinase: 136341202.
Step 2: alpha-D-Glucose 6-phosphate <=> D-Glucose 1-phosphate. D-Glucose 1-phosphate <=> alpha-D-Glucose 6-phosphate (R00959, EC 5.4.2.2). Catalysed by phosphoglucomutase: Pgm1 (136347512); phosphoglucomutase / phosphopentomutase: Pgm2a (136343258).
Step 3: D-Glucose 1-phosphate <=> UDP-glucose. UTP + D-Glucose 1-phosphate <=> Diphosphate + UDP-glucose (R00289, EC 2.7.7.9). Catalysed by UTP--glucose-1-phosphate uridylyltransferase: UGP (136346242).

[Reaction sequence 3]
Step 1: D-Mannose => D-Mannose 6-phosphate. ATP + D-Mannose <=> ADP + D-Mannose 6-phosphate (R01326, EC 2.7.1.1). Catalysed by hexokinase: 136341202.
Step 2: D-Mannose 6-phosphate <=> D-Mannose 1-phosphate (R01818, EC 5.4.2.8). Catalysed by phosphomannomutase: Pmm2 (136339924).
Step 3: D-Mannose 1-phosphate <=> GDP-mannose. GTP + D-Mannose 1-phosphate <=> Diphosphate + GDP-mannose (R00885, EC 2.7.7.13). Catalysed by mannose-1-phosphate guanylyltransferase: Gmppa (136340538), Gmppb (136342223).

[Reaction sequence 4]
Step 1: alpha-D-Galactose => alpha-D-Galactose 1-phosphate. ATP + alpha-D-Galactose <=> ADP + alpha-D-Galactose 1-phosphate (R01092, EC 2.7.1.6). Catalysed by galactokinase: 136350959.
Step 2: alpha-D-Galactose 1-phosphate <=> UDP-alpha-D-galactose. UDP-glucose + alpha-D-Galactose 1-phosphate <=> D-Glucose 1-phosphate + UDP-alpha-D-galactose (R00955, EC 2.7.7.12). Catalysed by UDPglucose--hexose-1-phosphate uridylyltransferase: Galt (136346706).

[Reaction sequence 5 (genes listed for only part of it)]
Step 1: UDP-glucose => UDP-glucuronate. UDP-glucose + H2O + 2 NAD+ <=> UDP-glucuronate + 2 NADH + 2 H+ (R00286, EC 1.1.1.22). Catalysed by UDPglucose 6-dehydrogenase: sgl (136349231).
Step 2: UDP-glucuronate => UDP-D-xylose. UDP-glucuronate <=> UDP-D-xylose + CO2 (R01384, EC 4.1.1.35). Catalysed by UDP-glucuronate decarboxylase: 136348811.
Step 3: UDP-D-xylose <=> UDP-L-arabinose. Reaction R01473.

[Further reactions]
- N-Acetyl-alpha-D-galactosamine 1-phosphate <=> UDP-N-acetyl-D-galactosamine. UTP + N-Acetyl-alpha-D-galactosamine 1-phosphate <=> Diphosphate + UDP-N-acetyl-D-galactosamine (R10183, EC 2.7.7.83). Catalysed by UDP-N-acetylglucosamine/UDP-N-acetylgalactosamine diphosphorylase: 136345079, mmy.
- N-Acetyl-D-glucosamine => N-Acetyl-D-glucosamine 6-phosphate. ATP + N-Acetyl-D-glucosamine <=> ADP + N-Acetyl-D-glucosamine 6-phosphate (R01201, EC 2.7.1.59). Catalysed by N-acetylglucosamine kinase: Nagk (136344978).
- D-Fructose 6-phosphate <=> D-Mannose 6-phosphate. D-Mannose 6-phosphate <=> D-Fructose 6-phosphate (R00772, EC 5.3.1.8). Catalysed by mannose-6-phosphate isomerase: Mpi (136346544).
- UDP-glucose <=> UDP-alpha-D-galactose (R00291, EC 5.1.3.2). Catalysed by UDP-glucose 4-epimerase: Gale (136340106).
- UDP-N-acetyl-alpha-D-glucosamine => Chitin. UDP-N-acetyl-alpha-D-glucosamine + Chitin <=> UDP + Chitin (R02335, EC 2.4.1.16). Catalysed by chitin synthase: Chs2 (136341392), kkv (136348298).
- N-Acetyl-D-glucosamine 6-phosphate => D-Glucosamine 6-phosphate. N-Acetyl-D-glucosamine 6-phosphate + H2O <=> D-Glucosamine 6-phosphate + Acetate (R02059, EC 3.5.1.25). Catalysed by N-acetylglucosamine-6-phosphate deacetylase: 136343104.
- D-Glucosamine => D-Glucosamine 6-phosphate. ATP + D-Glucosamine <=> ADP + D-Glucosamine 6-phosphate (R01961, EC 2.7.1.1). Catalysed by hexokinase: 136341202.
- alpha-D-Glucose 6-phosphate <=> beta-D-Fructose 6-phosphate (R02740, EC 5.3.1.9). Catalysed by glucose-6-phosphate isomerase: Pgi (136346234).
- alpha-D-Glucose 6-phosphate <=> D-Fructose 6-phosphate (R13199, EC 5.3.1.9). Catalysed by glucose-6-phosphate isomerase: Pgi.
- D-Fructose => D-Fructose 6-phosphate. ATP + D-Fructose <=> ADP + D-Fructose 6-phosphate (R00760, EC 2.7.1.1). Catalysed by hexokinase: 136341202.
- N-Acetyl-D-galactosamine => N-Acetyl-alpha-D-galactosamine 1-phosphate. N-Acetyl-D-galactosamine + ATP <=> N-Acetyl-alpha-D-galactosamine 1-phosphate + ADP (R08967, EC 2.7.1.157). Catalysed by N-acetylgalactosamine kinase: Galk (136339353).

This pathway is Amino sugar and nucleotide sugar metabolism - Euwallacea fornicatus (polyphagous shot-hole borer).
KEGG pathway efor00520
Class: Metabolism > Glycan biosynthesis and metabolism

[Modules complete in this genome]
- UDP-Glc biosynthesis, Glc => UDP-Glc (M00549)
- UDP-Gal biosynthesis, Gal => UDP-Gal (M00554)
- UDP-GlcNAc biosynthesis, eukaryotes, Fru-6P => UDP-GlcNAc (M00892)
- UDP-GlcNAc biosynthesis, GlcNAc => UDP-GlcNAc (M01003)
- GDP-Man biosynthesis, Man => GDP-Man (M01015)
- GDP-Man biosynthesis, Fru-6P => GDP-Man (M01000)
